Pathway: Arginine biosynthesis - Cloacibacillus porcorum
KEGG pathway cpor00220
Organism: Cloacibacillus porcorum (Prokaryotes > Bacteria > Synergistota > Cloacibacillus)
Genes are placed on KEGG's reference pathway by orthology. The organism may not use every step.
Class: Metabolism > Amino acid metabolism

[Arginine biosynthesis, ornithine => arginine (module M00844, complete in this genome)]
1) Carbamoyl phosphate + L-Ornithine => L-Citrulline. Carbamoyl phosphate + L-Ornithine <=> Orthophosphate + L-Citrulline (R01398, EC 2.1.3.3). Catalysed by ornithine carbamoyltransferase: BED41_07960.
2) L-Citrulline + L-Aspartate => N-(L-Arginino)succinate. ATP + L-Citrulline + L-Aspartate <=> AMP + Diphosphate + N-(L-Arginino)succinate (R01954, EC 6.3.4.5). Catalysed by argininosuccinate synthase: BED41_10825.
3) N-(L-Arginino)succinate => L-Arginine + Fumarate. N-(L-Arginino)succinate <=> Fumarate + L-Arginine (R01086, EC 4.3.2.1). Catalysed by argininosuccinate lyase: BED41_14490.

[Ornithine-ammonia cycle (module M00978, partly present)]
1) Ammonia => L-Glutamine. ATP + L-Glutamate + Ammonia <=> ADP + Orthophosphate + L-Glutamine (R00253, EC 6.3.1.2). Catalysed by glutamine synthetase: BED41_00805, BED41_08895, BED41_15805.
2) L-Glutamine => Carbamoyl phosphate. 2 ATP + L-Glutamine + HCO3- + H2O <=> 2 ADP + Orthophosphate + L-Glutamate + Carbamoyl phosphate (R00575, EC 6.3.5.5). Catalysed by carbamoyl-phosphate synthase large subunit: BED41_05280; carbamoyl-phosphate synthase small subunit: BED41_05275.
3) Carbamoyl phosphate => L-Citrulline. Reaction R01398 (BED41_07960), as in step 1 of module M00844.
4) L-Citrulline => N-(L-Arginino)succinate. Reaction R01954 (BED41_10825), as in step 2 of module M00844.
5) N-(L-Arginino)succinate => L-Arginine. Reaction R01086 (BED41_14490), as in step 3 of module M00844.
6) L-Arginine => CO2 + Ammonia. Reaction R13308. No gene is listed for this step.

[Ornithine biosynthesis, mediated by LysW, glutamate => ornithine (module M00763, partly present)]
1) L-Glutamate => LysW-L-glutamate. Reaction R10929. No gene is listed for this step.
2) LysW-L-glutamate => LysW-L-glutamyl 5-phosphate. LysW-L-glutamate + ATP <=> LysW-L-glutamyl 5-phosphate + ADP (R10930, EC 2.7.2.19). Catalysed by [amino group carrier protein]-L-2-aminoadipate/L-glutamate 6-kinase: BED41_13060.
3) LysW-L-glutamyl 5-phosphate => LysW-L-glutamate 5-semialdehyde. LysW-L-glutamyl 5-phosphate + NADPH + H+ <=> LysW-L-glutamate 5-semialdehyde + NADP+ + Orthophosphate (R10931, EC 1.2.1.106). Catalysed by [amino group carrier protein]-6-phospho-L-2-aminoadipate/5-phospho-L-glutamate reductase: BED41_13055.
4) LysW-L-glutamate 5-semialdehyde => LysW-L-ornithine. LysW-L-glutamate 5-semialdehyde + L-Glutamate <=> LysW-L-ornithine + 2-Oxoglutarate (R10932, EC 2.6.1.-). Catalysed by [amino-group carrier protein]-gamma-(L-lysyl/L-ornithyl)-L-glutamate aminotransferase: BED41_13065.
5) LysW-L-ornithine => L-Ornithine. LysW-L-ornithine + H2O <=> L-Ornithine + alpha-Aminoadipate carrier protein LysW (R10933, EC 3.5.1.132). Catalysed by [amino group carrier protein]-lysine/ornithine hydrolase: BED41_13070.

[Further reactions]
L-Glutamate <=> Ammonia. L-Glutamate + NAD+ + H2O <=> 2-Oxoglutarate + Ammonia + NADH + H+ (R00243, EC 1.4.1.3). Catalysed by glutamate dehydrogenase (NAD(P)+): BED41_15550.
Ammonia <=> Carbamoyl phosphate. ATP + Ammonia + HCO3- <=> ADP + Carbamoyl phosphate + H2O (R00150, EC 2.7.2.2). Catalysed by carbamate kinase: BED41_02530.
L-Glutamate <=> Ammonia. L-Glutamate + NADP+ + H2O <=> 2-Oxoglutarate + Ammonia + NADPH + H+ (R00248, EC 1.4.1.3). Catalysed by glutamate dehydrogenase (NAD(P)+): BED41_15550.
L-Arginine <=> L-Citrulline. L-Arginine + H2O <=> L-Citrulline + Ammonia (R00552, EC 3.5.3.6). Catalysed by arginine deiminase: BED41_07965.
L-Glutamine => Ammonia. L-Glutamine + H2O <=> L-Glutamate + Ammonia (R00256, EC 3.5.1.2, 6.3.5.5). Catalysed by glutaminase: BED41_06480; carbamoyl-phosphate synthase large subunit: BED41_05280; carbamoyl-phosphate synthase small subunit: BED41_05275; phosphoribosylformylglycinamidine synthase subunit PurQ / glutaminase: BED41_07290.
2-Oxoglutarate => L-Glutamate. L-Aspartate + 2-Oxoglutarate <=> Oxaloacetate + L-Glutamate (R00355, EC 2.6.1.1). Catalysed by aspartate aminotransferase: BED41_10895.

[Other genes on the map]
BED41_13045: lysine biosynthesis protein LysW [K05826]

[Modules complete in this genome]
Arginine biosynthesis, ornithine => arginine (M00844)
